Selenocysteinyl-tRNA(Sec) biosynthesis in Pseudomonas cavernae

Class: Aminoacyl-tRNA biosynthesis. Proteins placed by automatic annotation (unreviewed entries).

Sub-pathway: L-seryl-tRNA(Sec) from L-serine and tRNA(Sec)
Step 1 of 1: serine--tRNA ligase (EC 6.1.1.11). Genes: serS (D3880_12300, A0A385Z578)
  tRNA(Ser) + L-serine + ATP = L-seryl-tRNA(Ser) + AMP + diphosphate + H(+) [RHEA:12292]
  tRNA(Sec) + L-serine + ATP = L-seryl-tRNA(Sec) + AMP + diphosphate + H(+) [RHEA:42580]

Sub-pathway: selenocysteinyl-tRNA(Sec) from L-seryl-tRNA(Sec) (bacterial route)
Step 1 of 1: L-seryl-tRNA(Sec) selenium transferase (EC 2.9.1.1). Genes: selA (D3880_19765, A0A385Z579)
  L-seryl-tRNA(Sec) + selenophosphate + H(+) = L-selenocysteinyl-tRNA(Sec) + phosphate [RHEA:22728]
